Pathway: Base excision repair - Georgenia phoenicis
KEGG pathway gpe03410
Organism: Georgenia phoenicis (Prokaryotes > Bacteria > Actinomycetota > Georgenia)
Genes are placed on KEGG's reference pathway by orthology. The organism may not use every step.
Only part of this genome's gene assignments is listed here.
Class: Genetic Information Processing > Replication and repair

Base excision repair (BER) is the predominant DNA damage repair pathway for the processing of small base lesions, derived from oxidation and alkylation damages. BER is normally defined as DNA repair initiated by lesion-specific DNA glycosylases and completed by either of the two sub-pathways: short-patch BER where only one nucleotide is replaced and long-patch BER where 2-13 nucleotides are replaced. Each sub-pathway of BER relies on the formation of protein complexes that assemble at the site of the DNA lesion and facilitate repair in a coordinated fashion. This process of complex formation appears to provide an increase in specificity and efficiency to the BER pathway, thereby facilitating the maintenance of genome integrity by preventing the accumulation of highly toxic repair intermediates.

## Genes
  polA (AA0005_09640): DNA polymerase I [K02335; EC 2.7.7.7]
